Lipid metabolism > glycerolipid biosynthesis > phosphatidylethanolamine > mitochondrial phosphatidylserine decarboxylation pathway > phosphatidylserine-transfer-dependent route > UPS2-Mdm35 phospholipid transfer complex > component UPS2
Quercus lobata, MapMan bin assignment (PLAZA 5.0)

Identifier: 5.2.4.3.1.1.1
Parent bin: Lipid metabolism > glycerolipid biosynthesis > phosphatidylethanolamine > mitochondrial phosphatidylserine decarboxylation pathway > phosphatidylserine-transfer-dependent route > UPS2-Mdm35 phospholipid transfer complex

Genes assigned to this bin (2):
- LOC115968404 (PRELI domain containing protein 3B-like)
- LOC115975806 (protein slowmo homolog)
